Allomeiothermus silvanus DSM 9946
=================================

Carbohydrate-active enzymes of this genome, by CAZy family (locus or protein name [GenBank protein]).
Taxonomy ID: 526227
Lineage: cellular organisms; Bacteria; Thermotogati; Deinococcota; Deinococci; Thermales; Thermaceae; Allomeiothermus; Allomeiothermus silvanus
Glycoside Hydrolases (GH) in 32 proteins; GlycosylTransferases (GT) in 38 proteins; Carbohydrate Esterases (CE) in 6 proteins; Carbohydrate-Binding Modules (CBM) in 7 proteins

GH1
  Mesil_1304 [ADH63198.1]
GH3
  Mesil_0692 [ADH62608.1]
  Mesil_0282 [ADH62224.1]
  Mesil_0456 (fragment) [ADH62395.1]
GH4
  Mesil_3180 [ADH65003.1]
GH13
  Mesil_1970 [ADH63845.1]
  Mesil_0835 [ADH62748.1]
  Mesil_0777 [ADH62690.1]
  Mesil_1318 [ADH63212.1]
  Mesil_1414 [ADH63307.1]
  glucosylglycerate phosphorylase (MSGGaP;Mesil_0665) [ADH62582.1]
  Mesil_2014 [ADH63886.1]
  Mesil_0972 [ADH62881.1]
  Mesil_1167 [ADH63066.1]
  Mesil_3419 [ADH65230.1]
GH15
  Mesil_3141 [ADH64968.1]
GH23
  Mesil_3565 [ADH65358.1]
  Mesil_0512 [ADH62445.1]
  Mesil_0399 [ADH62339.1]
GH38
  Mesil_2864 [ADH64705.1]
GH42
  Mesil_2394 [ADH64250.1]
GH57
  Mesil_0433 [ADH62373.1]
GH63
  Mesil_0668 [ADH62585.1]
GH77
  Mesil_1468 [ADH63360.1]
GH130
  Mesil_0718 [ADH62633.1]
GH171
  Mesil_2596 [ADH64445.1]
GH176
  Mesil_2789 [ADH64634.1]
GH188
  Mesil_1027 [ADH62932.1]
GHnc
  Mesil_1778 [ADH63656.1]
GT2
  Mesil_0339 [ADH62280.1]
  Mesil_2742 [ADH64588.1]
  Mesil_1836 [ADH63713.1]
  Mesil_2740 [ADH64586.1]
  Mesil_0340 [ADH62281.1]
  Mesil_1491 [ADH63382.1]
  Mesil_1241 [ADH63138.1]
  Mesil_2938 [ADH64778.1]
  Mesil_2933 [ADH64773.1]
  Mesil_2743 [ADH64589.1]
  Mesil_1959 [ADH63834.1]
  Mesil_0338 [ADH62279.1]
  Mesil_1341 [ADH63234.1]
  Mesil_2934 [ADH64774.1]
  Mesil_2943 [ADH64783.1]
  Mesil_2949 [ADH64789.1]
  Mesil_2951 [ADH64791.1]
  Mesil_2952 [ADH64792.1]
GT4
  Mesil_2808 [ADH64652.1]
  Mesil_2950 [ADH64790.1]
  Mesil_0239 [ADH62183.1]
  Mesil_1837 [ADH63714.1]
  Mesil_2739 [ADH64585.1]
  Mesil_2935 [ADH64775.1]
  Mesil_0235 [ADH62179.1]
  Mesil_1972 [ADH63847.1]
  Mesil_2939 [ADH64779.1]
  Mesil_1306 [ADH63200.1]
  Mesil_2942 [ADH64782.1]
GT5
  Mesil_0810 [ADH62723.1]
GT26
  Mesil_2139 [ADH64010.1]
GT28
  Mesil_1672 [ADH63557.1]
GT35
  Mesil_2117 [ADH63988.1]
GT51
  Mesil_2706 [ADH64553.1]
GT119
  Mesil_1554 [ADH63444.1]
  Mesil_1673 [ADH63558.1]
GT121
  Mesil_0234 [ADH62178.1]
  Mesil_2737 [ADH64583.1]
CE4
  Mesil_2673 [ADH64520.1]
  Mesil_1834 [ADH63711.1]
CE9
  Mesil_0289 [ADH62231.1]
CE11
  Mesil_0863 [ADH62775.1]
CE14
  Mesil_2813 [ADH64657.1]
  Mesil_2430 [ADH64285.1]
CBM48+CBM41+CBM48+GH13
  Mesil_1413 [ADH63306.1]
CBM48+GH13
  Mesil_1302 [ADH63196.1]
CBM50
  Mesil_2470 [ADH64323.1]
  Mesil_2795 [ADH64640.1]
CBM50+CBM50
  Mesil_0122 [ADH62067.1]
CBM50+GHnc
  Mesil_2034 [ADH63906.1]